One subsystem of Haecon_GEMv03_fromWorm (haecon-GEM), a genome-scale metabolic model of Haemonchus contortus: 17 reactions and 22 genes.

- formylglutathione + H+ + NADH <=> hydroxymethylglutathione + NAD+ in the cytosol. S-(hydroxymethyl)glutathione dehydrogenase (EC 1.1.1.284), encoded by V3C99_015227. PMID 18288723.
- formylglutathione + H2O => formate + GSH + H+ in the cytosol. S-Formylglutathione hydrolase (EC 3.1.2.12), encoded by V3C99_005504. PMID 18288723.
- 2 GSH + H2O2 => GSSG + 2 H2O in the cytosol. glutathione:hydrogen-peroxide oxidoreductase (EC 1.11.1.9, 1.11.1.15), encoded by V3C99_000242 or V3C99_006421 or V3C99_007942 or V3C99_008760 or V3C99_016051. PMID 12427732, 2229017, 25178, 28781, 4209402, 6882790, 7437054.
- GSSG + H+ + NADH => 2 GSH + NAD+ in the cytosol. glutathione:NAD+ oxidoreductase (EC 1.8.1.7), encoded by V3C99_004385. PMID 10781871, 12821209, 237878, 31912, 4380255, 8981046, 9621574.
- GSH + H2O => cys-gly + glutamate in the cytosol. glutathione gamma-glutamylaminopeptidase (EC 2.3.2.2, 3.4.11.4), encoded by V3C99_005104. PMID 1968061, 3511062.
- cys-gly + H2O => cysteine + glycine in the cytosol. L-cysteinylglycine dipeptidase (EC 3.4.11.1, 3.4.11.2), encoded by V3C99_000364 or V3C99_004366 or V3C99_016500 or V3C99_016501 or V3C99_016502 or V3C99_016503 or V3C99_016506. PMID 16189153, 9751082.
- ATP + cysteine + glutamate => ADP + gamma-glutamyl-cysteine + H+ + Pi in the cytosol. L-glutamate:L-cysteine gamma-ligase (ADP-forming) (EC 6.3.2.2), encoded by (V3C99_015095 or V3C99_015097) and V3C99_015237. PMID 10218110, 10978506.
- ATP + gamma-glutamyl-cysteine + glycine => ADP + GSH + H+ + Pi in the cytosol. gamma-L-glutamyl-L-cysteine:glycine ligase (ADP-forming) (EC 6.3.2.3), encoded by V3C99_012487. PMID 10978506, 11080313, 2888673.
- alanine [cytosol] + GSH [cytosol] => (5-L-glutamyl)-L-amino acid [extracellular] + cys-gly [extracellular]. MAR08769 (EC 2.3.2.2), encoded by V3C99_005104.
- (5-L-glutamyl)-L-amino acid [extracellular] => 5-oxoproline [cytosol] + alanine [cytosol]. MAR08770 (EC 2.3.2.4), encoded by V3C99_000423.
- 5-oxoproline + ATP + 2 H2O => ADP + glutamate + H+ + Pi in the cytosol. 5-oxo-L-proline amidohydrolase (ATP-hydrolysing) (EC 3.5.2.9), encoded by V3C99_009167. PMID 10078874, 9516961.
- cys-gly + H2O => cysteine + glycine in the extracellular. L-cysteinylglycine dipeptidase (EC 3.4.11.1, 3.4.11.2), encoded by V3C99_000364 or V3C99_004366 or V3C99_016500 or V3C99_016501 or V3C99_016502 or V3C99_016503 or V3C99_016506. PMID 16189153, 9751082.
- gamma-glutamyl-cysteine => 5-oxoproline + cysteine in the cytosol. gamma-L-glutamyl-L-cysteine gamma-glutamyl cyclotransferase (5-oxoproline-forming) (EC 2.3.2.4), encoded by V3C99_000423. PMID 6137189.
- 2 GSH + H2O2 => GSSG + 2 H2O in the extracellular. glutathione:hydrogen-peroxide oxidoreductase (EC 1.11.1.9, 1.11.1.15), encoded by V3C99_000242 or V3C99_006421 or V3C99_007942 or V3C99_008760 or V3C99_016051. PMID 12427732, 2229017, 25178, 28781, 4209402, 6882790, 7437054.
- GSH + H2O => cys-gly + glutamate in the extracellular. glutathione gamma-glutamylaminopeptidase (EC 2.3.2.2, 3.4.11.4), encoded by V3C99_005104. PMID 1968061, 3511062.
- GSSG + H+ + NADH => 2 GSH + NAD+ in the mitochondria. glutathione:NAD+ oxidoreductase (EC 1.8.1.7), encoded by V3C99_004385. PMID 10781871, 12821209, 237878, 31912, 4380255, 8981046, 9621574.
- 2 GSH + H2O2 => GSSG + 2 H2O in the mitochondria. glutathione:hydrogen-peroxide oxidoreductase (EC 1.11.1.9, 1.11.1.15), encoded by V3C99_000242 or V3C99_006421 or V3C99_007942 or V3C99_008760 or V3C99_016051. PMID 12427732, 2229017, 25178, 28781, 4209402, 6882790, 7437054.

Subsystem: Glutathione metabolism